Organism: Paenactinomyces guangxiensis. Proteins placed by automatic annotation (unreviewed entries).

Sub-pathway: prephenate from chorismate
Step 1 of 1: chorismate mutase (EC 5.4.99.5). Genes: aroH (H1191_17335, A0A7W1WUD9)
  chorismate = prephenate [RHEA:13897]

Pathway: prephenate biosynthesis (metabolic intermediate biosynthesis) in Paenactinomyces guangxiensis.
